Organism: Pseudonocardia sulfidoxydans NBRC 16205. Proteins placed by automatic annotation (unreviewed entries).

Sub-pathway: L-seryl-tRNA(Sec) from L-serine and tRNA(Sec)
Step 1 of 1: serine--tRNA ligase (EC 6.1.1.11). Genes: serS (PSU4_11410, A0A511DC98)
  tRNA(Ser) + L-serine + ATP = L-seryl-tRNA(Ser) + AMP + diphosphate + H(+) [RHEA:12292]
  tRNA(Sec) + L-serine + ATP = L-seryl-tRNA(Sec) + AMP + diphosphate + H(+) [RHEA:42580]

Sub-pathway: selenocysteinyl-tRNA(Sec) from L-seryl-tRNA(Sec) (bacterial route)
Step 1 of 1: L-seryl-tRNA(Sec) selenium transferase (EC 2.9.1.1). Genes: selA (PSU4_14500, A0A511DCG9)
  L-seryl-tRNA(Sec) + selenophosphate + H(+) = L-selenocysteinyl-tRNA(Sec) + phosphate [RHEA:22728]

Pathway: selenocysteinyl-tRNA(Sec) biosynthesis (aminoacyl-trna biosynthesis) in Pseudonocardia sulfidoxydans NBRC 16205.
